# C5-Branched dibasic acid metabolism - Jiella pelagia
KEGG pathway jie00660
Organism: Jiella pelagia (Prokaryotes > Bacteria > Alphaproteobacteria > Jiella)
Derived from the reference map by orthology, which does not show that the pathway is active here.
Class: Metabolism > Carbohydrate metabolism

## Isoleucine biosynthesis, pyruvate => 2-oxobutanoate (module M00535, partly present)
1. Pyruvate => (R)-2-Methylmalate. Reaction R07399. No gene is listed for this step.
2. (R)-2-Methylmalate <=> 2-Methylmaleate. (R)-2-Methylmalate <=> 2-Methylmaleate + H2O (R03896, EC 4.2.1.35). Catalysed by 3-isopropylmalate/(R)-2-methylmalate dehydratase large subunit: leuC (OH818_14820), leuC (OH818_18355); 3-isopropylmalate/(R)-2-methylmalate dehydratase small subunit: leuD (OH818_03955), leuD (OH818_14815).
3. 2-Methylmaleate <=> D-erythro-3-Methylmalate. 2-Methylmaleate + H2O <=> D-erythro-3-Methylmalate (R03898, EC 4.2.1.35). Catalysed by 3-isopropylmalate/(R)-2-methylmalate dehydratase large subunit: leuC; 3-isopropylmalate/(R)-2-methylmalate dehydratase small subunit: leuD.
4. D-erythro-3-Methylmalate <=> 2-Oxobutanoate. 2-Oxobutanoate + CO2 + NADH + H+ <=> D-erythro-3-Methylmalate + NAD+ (R00994, EC 1.1.1.85). Catalysed by 3-isopropylmalate dehydrogenase: OH818_06330.

## Further reactions
  Pyruvate => (S)-2-Acetolactate. (S)-2-Acetolactate + CO2 <=> 2 Pyruvate (R00226, EC 2.2.1.6). Catalysed by acetolactate synthase I/II/III large subunit: OH818_05030, OH818_23550, OH818_25700; acetolactate synthase I/III small subunit: ilvN (OH818_05025).
  Itaconate <=> Itaconyl-CoA. ATP + Itaconate + CoA <=> ADP + Orthophosphate + Itaconyl-CoA (R02404, EC 6.2.1.5). Catalysed by succinyl-CoA synthetase alpha subunit: sucD (OH818_10915); succinyl-CoA synthetase beta subunit: sucC (OH818_10935).
  Itaconyl-CoA <=> Itaconate. Succinyl-CoA + Itaconate <=> Succinate + Itaconyl-CoA (R02407, EC 2.8.3.-). Catalysed by itaconate CoA-transferase: OH818_14550.
  (S)-2-Methylmalate <=> (3S)-Citramalyl-CoA. Succinyl-CoA + (S)-2-Methylmalate <=> Succinate + (3S)-Citramalyl-CoA (R03154, EC 2.8.3.22). Catalysed by itaconate CoA-transferase: OH818_14550.

## Compounds on the reference map, across all species
Pyruvate; Acetyl-CoA; L-Glutamate; 2-Oxoglutarate; Acetate; Glyoxylate; Propanoyl-CoA; 2-Oxobutanoate; cis-Aconitate; Itaconate; Itaconyl-CoA; 4-Methylene-L-glutamate; (R)-Acetoin; (3S)-Citramalyl-CoA; 4-Methylene-L-glutamine; Mesaconate; 2-Methylmaleate; trans-Aconitate; (R)-2-Methylmalate; (S)-2-Methylmalate; 2-Hydroxyglutarate; Propanoyl phosphate; L-threo-3-Methylaspartate; (S)-2-Acetolactate; L-erythro-3-Methylmalyl-CoA; 2-Methylfumaryl-CoA; L-threo-3-Methylmalate; Methyloxaloacetate; D-threo-3-Methylmalate; D-erythro-3-Methylmalate; Parapyruvate; 4-Hydroxy-4-methylglutamate; 4-Methylene-2-oxoglutarate; 4-Methyl-L-glutamate; 2-Hydroxyparaconate

## Related pathways
  Glycolysis / Gluconeogenesis; Citrate cycle (TCA cycle); Alanine, aspartate and glutamate metabolism; Valine, leucine and isoleucine biosynthesis; Pyruvate metabolism; Propanoate metabolism; Nicotinate and nicotinamide metabolism
